# Glycosaminoglycan biosynthesis - keratan sulfate - Mustela lutreola (European mink)
KEGG pathway mlk00533
Organism: Mustela lutreola (European mink) (Eukaryotes > Animals > Mammals > Carnivora)
Derived from the reference map by orthology, which does not show that the pathway is active here.
Class: Metabolism > Glycan biosynthesis and metabolism

Keratan sulfate (KS) is a glycosaminoglycan with the basic disaccharide unit of N-acetyllactosamine, Gal(b1-4)GlcNAc(b1-3), with sulfate esters at C-6 of GlcNAc and Gal residues. There are two types of KS distinguished by the protein linkage: type I for N-linked via the N-glycan core structure and type II for O-linked via the O-glycan core 2 structure.

Genes
* FUT8 (131836692): alpha-(1,6)-fucosyltransferase isoform X1 [K00717; EC 2.4.1.68]
* B4GALT1 (131812060): beta-1,4-galactosyltransferase 1 [K07966; EC 2.4.1.22, 2.4.1.90, 2.4.1.38, 2.4.1.-]
* B4GALT2 (131808818): beta-1,4-galactosyltransferase 2 isoform X1 [K07967; EC 2.4.1.22, 2.4.1.90, 2.4.1.38, 2.4.1.-]
* B4GALT3 (131814718): beta-1,4-galactosyltransferase 3 [K07968; EC 2.4.1.90, 2.4.1.38, 2.4.1.-]
* 131817561: beta-1,4-galactosyltransferase 2-like isoform X1 [K07968; EC 2.4.1.90, 2.4.1.38, 2.4.1.-]
* B3GNT2 (131840183): N-acetyllactosaminide beta-1,3-N-acetylglucosaminyltransferase 2 [K00741; EC 2.4.1.149]
* CHST6 (131817945): carbohydrate sulfotransferase 6 [K09671; EC 2.8.2.-]
* B4GALT4 (131825095): beta-1,4-galactosyltransferase 4 isoform X1 [K07969; EC 2.4.1.90, 2.4.1.275, 2.4.1.-]
* B3GNT7 (131827343): UDP-GlcNAc:betaGal beta-1,3-N-acetylglucosaminyltransferase 7 [K09664; EC 2.4.1.-]
* CHST1 (131811753): carbohydrate sulfotransferase 1 [K01022; EC 2.8.2.21]
* ST3GAL3 (131809656): CMP-N-acetylneuraminate-beta-1,4-galactoside alpha-2,3-sialyltransferase isoform X1 [K00781; EC 2.4.3.6]
* CHST2 (131825044): carbohydrate sulfotransferase 2 [K04745; EC 2.8.2.-]
* CHST4 (131818606): carbohydrate sulfotransferase 4 [K04746; EC 2.8.2.-]
* ST3GAL1 (131826382): CMP-N-acetylneuraminate-beta-galactosamide- alpha-2,3-sialyltransferase 1 [K00780; EC 2.4.3.2, 2.4.3.4]
* ST3GAL2 (131818085): CMP-N-acetylneuraminate-beta-galactosamide- alpha-2,3-sialyltransferase 2 [K03368; EC 2.4.3.2, 2.4.3.4]

Related pathways
* N-Glycan biosynthesis; Mucin type O-glycan biosynthesis
